# Photosynthesis > photophosphorylation > photosystem II > PS-II complex > component PsbX

Organism: Physcomitrium patens
Source: MapMan bin assignment (MapMan store resource 542)

Genes assigned to this bin (4):
- pp3c11_23670v3.1
- pp3c1_32200v3.1
- pp3c5_17290v3.1
- pp3c6_15360v3.1

Identifier: 1.1.1.2.12
Parent bin: Photosynthesis > photophosphorylation > photosystem II > PS-II complex
